UDP-alpha-D-glucuronate biosynthesis in Modestobacter versicolor

Class: Nucleotide-sugar biosynthesis. Proteins placed by automatic annotation (unreviewed entries).

Sub-pathway: UDP-alpha-D-glucuronate from UDP-alpha-D-glucose
Step 1 of 1: UDP-glucose 6-dehydrogenase (EC 1.1.1.22). Genes: DMO24_02790 (A0A323VFQ0)
  UDP-alpha-D-glucose + 2 NAD(+) + H2O = UDP-alpha-D-glucuronate + 2 NADH + 3 H(+) [RHEA:23596]
